Organism: Tetraodon nigroviridis. Proteins placed by automatic annotation (unreviewed entries).

Member: NAD(P)H oxidase (H2O2-forming) (EC 1.6.3.1). Genes: ENSTNIG00000013699.1 (H3C2A7)
  NADPH + O2 + H(+) = H2O2 + NADP(+) [RHEA:11260]
  NADH + O2 + H(+) = H2O2 + NAD(+) [RHEA:11264]
Member: NAD(P)H oxidase (H2O2-forming) (EC 1.6.3.1). Genes: duox (A7E3M0)
  NADH + O2 + H(+) = H2O2 + NAD(+) [RHEA:11264]
  NADPH + O2 + H(+) = H2O2 + NADP(+) [RHEA:11260]

Pathway: thyroid hormone biosynthesis (hormone biosynthesis) in Tetraodon nigroviridis.
